Polypeptide chain elongation in Jeotgalibacillus campisalis

Class: Protein biosynthesis. Proteins placed by automatic annotation (unreviewed entries).

Other members. Genes: efp (KR50_26320, A0A0C2VAH0)
